UMP biosynthesis via de novo pathway in Candidatus Chlamydia sanziniae

Class: Pyrimidine metabolism. Proteins placed by automatic annotation (unreviewed entries).

Sub-pathway: UMP from orotate
Step 1 of 2: orotate phosphoribosyltransferase (EC 2.4.2.10). Genes: pyrE (Cs308_0236, A0A1A9HUM5)
  orotidine 5'-phosphate + diphosphate = orotate + 5-phospho-alpha-D-ribose 1-diphosphate [RHEA:10380]
